Organism: Photobacterium aquae. Proteins placed by automatic annotation (unreviewed entries).

Sub-pathway: GMP from guanine
Step 1 of 1: hypoxanthine phosphoribosyltransferase (EC 2.4.2.8); xanthine phosphoribosyltransferase (EC 2.4.2.22). Genes: gpt (ABT56_10420, A0A0J1H265)
  IMP + diphosphate = hypoxanthine + 5-phospho-alpha-D-ribose 1-diphosphate [RHEA:17973]
  GMP + diphosphate = guanine + 5-phospho-alpha-D-ribose 1-diphosphate [RHEA:25424]
  XMP + diphosphate = xanthine + 5-phospho-alpha-D-ribose 1-diphosphate [RHEA:10800]

Not placed at a step:
Member: inosine kinase (EC 2.7.1.73). Genes: gsk (ABT56_17815, A0A0J1JNL9), gsk (ABT56_03105, A0A0J1K484)
  inosine + ATP = IMP + ADP + H(+) [RHEA:21140]
  guanosine + ATP = GMP + ADP + H(+) [RHEA:27710]

Pathway: GMP biosynthesis via salvage pathway (purine metabolism) in Photobacterium aquae.
